MapMan bin: External stimuli response > drought
Species: Lactuca sativa
Database: MapMan bin assignment (PLAZA 5.0)
Identifier: 26.5
Parent bin: External stimuli response
Child terms with annotated genes: External stimuli response > drought > stomatal closure signalling (2)

External stimuli response > drought > stomatal closure signalling (2):
Lsat_1_v5_gn_5_59301, Lsat_1_v5_gn_4_111701
